Organism: Pseudomonas linyingensis. Proteins placed by automatic annotation (unreviewed entries).

Member: S-methyl-5'-thioinosine phosphorylase (EC 2.4.2.44). Genes: SAMN05216201_103144 (A0A1H6UL85)
  S-methyl-5'-thioinosine + phosphate = 5-(methylsulfanyl)-alpha-D-ribose 1-phosphate + hypoxanthine [RHEA:30643]

Pathway: purine nucleoside salvage (purine metabolism) in Pseudomonas linyingensis.
